1,4-dihydroxy-2-naphthoate biosynthesis in Gracilibacillus halotolerans

Class: Quinol/quinone metabolism. Proteins placed by automatic annotation (unreviewed entries).

Sub-pathway: 1,4-dihydroxy-2-naphthoate from chorismate
Step 1 of 7: isochorismate synthase (EC 5.4.4.2). Genes: menF (GGQ92_000007, A0A841RBH2)
  chorismate = isochorismate [RHEA:18985]
Step 2 of 7: 2-succinyl-5-enolpyruvyl-6-hydroxy-3-cyclohexene-1-carboxylic-acid synthase (EC 2.2.1.9). Genes: menD (GGQ92_000008, A0A841RFA0)
  isochorismate + 2-oxoglutarate + H(+) = 5-enolpyruvoyl-6-hydroxy-2-succinyl-cyclohex-3-ene-1-carboxylate + CO2 [RHEA:25593]
Step 3 of 7: 2-succinyl-6-hydroxy-2,4-cyclohexadiene-1-carboxylate synthase (EC 4.2.99.20). Genes: menH (GGQ92_000009, A0A841RGR8)
  5-enolpyruvoyl-6-hydroxy-2-succinyl-cyclohex-3-ene-1-carboxylate = (1R,6R)-6-hydroxy-2-succinyl-cyclohexa-2,4-diene-1-carboxylate + pyruvate [RHEA:25597]
Step 4 of 7: o-succinylbenzoate synthase (EC 4.2.1.113). Genes: menC (GGQ92_001856, A0A841RNS6)
  (1R,6R)-6-hydroxy-2-succinyl-cyclohexa-2,4-diene-1-carboxylate = 2-succinylbenzoate + H2O [RHEA:10196]
Step 5 of 7: o-succinylbenzoate--CoA ligase (EC 6.2.1.26). Genes: menE (GGQ92_000011, A0A841RJU5)
  2-succinylbenzoate + ATP + CoA = 2-succinylbenzoyl-CoA + AMP + diphosphate [RHEA:17009]
Step 6 of 7: 1,4-dihydroxy-2-naphthoyl-CoA synthase (EC 4.1.3.36). Genes: menB (GGQ92_000010, A0A841RHW8)
  2-succinylbenzoyl-CoA + H(+) = 1,4-dihydroxy-2-naphthoyl-CoA + H2O [RHEA:26562]
